# Cell wall organisation > hemicellulose > xyloglucan > modification and degradation > xyloglucan O-acetyltransferase (AXY9)

Organism: Physcomitrium patens
Source: MapMan bin assignment (PLAZA 5.0)

Genes assigned to this bin (1):
- LOC112285604 (protein ALTERED XYLOGLUCAN 9)

Identifier: 21.2.1.2.1
Parent bin: Cell wall organisation > hemicellulose > xyloglucan > modification and degradation
